Organism: Zostera marina
Source: MapMan bin assignment (PLAZA 5.0)

Genes assigned to this bin (3):
- Zosma01g01700
- Zosma03g05500
- Zosma02g00990

MapMan bin: Protein biosynthesis > organelle machinery > translation termination > ribosome recycling factor (RRF)
Identifier: 17.7.5.3
Parent bin: Protein biosynthesis > organelle machinery > translation termination
